Pathway: Folate biosynthesis - Staphylococcus ratti
KEGG pathway srai00790
Organism: Staphylococcus ratti (Prokaryotes > Bacteria > Bacilli > Staphylococcus)
Projected from a reference pathway through KEGG orthologs, so not all of it need apply to this organism.
Class: Metabolism > Metabolism of cofactors and vitamins

## Tetrahydrofolate biosynthesis, GTP => THF (module M00126, complete in this genome)
(1) GTP => Formamidopyrimidine nucleoside triphosphate. GTP + H2O <=> Formamidopyrimidine nucleoside triphosphate (R00428, EC 3.5.4.16). Catalysed by GTP cyclohydrolase IB: folE2 (LN051_10120).
(2) Formamidopyrimidine nucleoside triphosphate => 2,5-Diaminopyrimidine nucleoside triphosphate. Formamidopyrimidine nucleoside triphosphate + H2O <=> 2,5-Diaminopyrimidine nucleoside triphosphate + Formate (R05046, EC 3.5.4.16). Catalysed by GTP cyclohydrolase IB: folE2.
(3) 2,5-Diaminopyrimidine nucleoside triphosphate <=> 2,5-Diamino-6-(5'-triphosphoryl-3',4'-trihydroxy-2'-oxopentyl)-amino-4-oxopyrimidine (R05048, EC 3.5.4.16). Catalysed by GTP cyclohydrolase IB: folE2.
(4) 2,5-Diamino-6-(5'-triphosphoryl-3',4'-trihydroxy-2'-oxopentyl)-amino-4-oxopyrimidine => 7,8-Dihydroneopterin 3'-triphosphate. 7,8-Dihydroneopterin 3'-triphosphate + H2O <=> 2,5-Diamino-6-(5'-triphosphoryl-3',4'-trihydroxy-2'-oxopentyl)-amino-4-oxopyrimidine (R04639, EC 3.5.4.16). Catalysed by GTP cyclohydrolase IB: folE2.
(5) 7,8-Dihydroneopterin 3'-triphosphate => Dihydroneopterin phosphate. Reaction R04638. No gene is listed for this step.
(6) Dihydroneopterin phosphate => 7,8-Dihydroneopterin. Reaction R04621. No gene is listed for this step.
Alternative to steps 5-6: 7,8-Dihydroneopterin 3'-triphosphate => 7,8-Dihydroneopterin. 7,8-Dihydroneopterin 3'-triphosphate + 3 H2O <=> 7,8-Dihydroneopterin + 3 Orthophosphate (R04620, EC 3.1.3.1). Catalysed by alkaline phosphatase: LN051_01145.
(7) 7,8-Dihydroneopterin => 6-(Hydroxymethyl)-7,8-dihydropterin. 7,8-Dihydroneopterin <=> Glycolaldehyde + 6-(Hydroxymethyl)-7,8-dihydropterin (R03504, EC 4.1.2.25). Catalysed by 7,8-dihydroneopterin aldolase/epimerase/oxygenase: folB (LN051_10490).
(8) 6-(Hydroxymethyl)-7,8-dihydropterin => 6-Hydroxymethyl-7,8-dihydropterin diphosphate. ATP + 6-(Hydroxymethyl)-7,8-dihydropterin <=> AMP + 6-Hydroxymethyl-7,8-dihydropterin diphosphate (R03503, EC 2.7.6.3). Catalysed by 2-amino-4-hydroxy-6-hydroxymethyldihydropteridine diphosphokinase: folK (LN051_10485).
(9) From the product of step 7: 6-(Hydroxymethyl)-7,8-dihydropterin => Dihydropteroate. 6-(Hydroxymethyl)-7,8-dihydropterin + 4-Aminobenzoate <=> Dihydropteroate + H2O (R03066, EC 2.5.1.15). Catalysed by dihydropteroate synthase: folP (LN051_10495).
(10) From the product of step 8: 6-Hydroxymethyl-7,8-dihydropterin diphosphate => Dihydropteroate. 6-Hydroxymethyl-7,8-dihydropterin diphosphate + 4-Aminobenzoate <=> Diphosphate + Dihydropteroate (R03067, EC 2.5.1.15). Catalysed by dihydropteroate synthase: folP.
(11) Dihydropteroate => Dihydrofolate. ATP + Dihydropteroate + L-Glutamate <=> ADP + Orthophosphate + Dihydrofolate (R02237, EC 6.3.2.12, 6.3.2.17). Catalysed by dihydrofolate synthase / folylpolyglutamate synthase: LN051_05175.
(12) Dihydrofolate <=> Tetrahydrofolate. Tetrahydrofolate + NAD+ <=> Dihydrofolate + NADH + H+ (R00936, EC 1.5.1.3). Catalysed by dihydrofolate reductase: LN051_06220. Alternatively: Tetrahydrofolate + NADP+ <=> Dihydrofolate + NADPH + H+ (R00939, EC 1.5.1.3). Catalysed by dihydrofolate reductase: LN051_06220.

## PreQ1 biosynthesis, GTP => 7-Aminomethyl-7-deazaguanine (module M00988, complete in this genome)
(1) GTP => Formamidopyrimidine nucleoside triphosphate. Reaction R00428 (folE2), as in step 1 of module M00126.
(2) Formamidopyrimidine nucleoside triphosphate => 2,5-Diaminopyrimidine nucleoside triphosphate. Reaction R05046 (folE2), as in step 2 of module M00126.
(3) 2,5-Diaminopyrimidine nucleoside triphosphate => 2,5-Diamino-6-(5'-triphosphoryl-3',4'-trihydroxy-2'-oxopentyl)-amino-4-oxopyrimidine. Reaction R05048 (folE2), as in step 3 of module M00126.
(4) 2,5-Diamino-6-(5'-triphosphoryl-3',4'-trihydroxy-2'-oxopentyl)-amino-4-oxopyrimidine => 7,8-Dihydroneopterin 3'-triphosphate. Reaction R04639 (folE2), as in step 4 of module M00126.
(5) 7,8-Dihydroneopterin 3'-triphosphate => 6-Carboxy-5,6,7,8-tetrahydropterin. 7,8-Dihydroneopterin 3'-triphosphate + H2O <=> 6-Carboxy-5,6,7,8-tetrahydropterin + Acetaldehyde + Triphosphate (R09959, EC 4.1.2.50). Catalysed by 6-pyruvoyltetrahydropterin/6-carboxytetrahydropterin synthase: LN051_01725, queD (LN051_09460).
(6) 6-Carboxy-5,6,7,8-tetrahydropterin => 7-Carboxy-7-carbaguanine. 6-Carboxy-5,6,7,8-tetrahydropterin <=> 7-Carboxy-7-carbaguanine + Ammonia (R10002, EC 4.3.99.3). Catalysed by 7-carboxy-7-deazaguanine synthase: queE (LN051_09465).
(7) 7-Carboxy-7-carbaguanine => 7-Cyano-7-carbaguanine. 2 ATP + Ammonia + 7-Carboxy-7-carbaguanine <=> 2 AMP + 2 Diphosphate + 7-Cyano-7-carbaguanine (R09978, EC 6.3.4.20). Catalysed by 7-cyano-7-deazaguanine synthase: queC (LN051_09455).
(8) 7-Cyano-7-carbaguanine => 7-Aminomethyl-7-carbaguanine. 7-Aminomethyl-7-carbaguanine + 2 NADP+ <=> 7-Cyano-7-carbaguanine + 2 NADPH + 2 H+ (R07605, EC 1.7.1.13). Catalysed by 7-cyano-7-deazaguanine reductase: queF (LN051_09370).

## Molybdenum cofactor biosynthesis, GTP => molybdenum cofactor (module M00880, complete in this genome)
(1) GTP => (8S)-3',8-Cyclo-7,8-dihydroguanosine 5'-triphosphate. GTP + S-Adenosyl-L-methionine + Reduced acceptor <=> (8S)-3',8-Cyclo-7,8-dihydroguanosine 5'-triphosphate + 5'-Deoxyadenosine + L-Methionine + Acceptor (R09394, EC 4.1.99.22). Catalysed by GTP 3',8-cyclase: moaA (LN051_02540).
(2) (8S)-3',8-Cyclo-7,8-dihydroguanosine 5'-triphosphate => Precursor Z. (8S)-3',8-Cyclo-7,8-dihydroguanosine 5'-triphosphate + H2O <=> Precursor Z + Diphosphate (R11372, EC 4.6.1.17). Catalysed by cyclic pyranopterin monophosphate synthase: moaC (LN051_02510).
(3) Precursor Z => Molybdopterin. Precursor Z + 2 Thiocarboxy-[sulfur-carrier protein] <=> Molybdopterin + 2 Sulfur-carrier protein (R09395, EC 2.8.1.12). Catalysed by molybdopterin synthase catalytic subunit: LN051_02525.
(4) Molybdopterin => Adenylated molybdopterin. ATP + Molybdopterin <=> Diphosphate + Adenylated molybdopterin (R09726, EC 2.7.7.75). Catalysed by molybdopterin adenylyltransferase: LN051_02505.
(5) Adenylated molybdopterin => Molybdoenzyme molybdenum cofactor. Adenylated molybdopterin + Molybdate <=> Molybdoenzyme molybdenum cofactor + AMP + H2O (R09735, EC 2.10.1.1). Catalysed by molybdopterin molybdotransferase: LN051_02515.

## Further reactions
GTP => 2,5-Diamino-6-(5-phospho-D-ribosylamino)pyrimidin-4(3H)-one. GTP + 4 H2O <=> Formate + 2,5-Diamino-6-(5-phospho-D-ribosylamino)pyrimidin-4(3H)-one + 2 Orthophosphate (R00425, EC 3.5.4.25). Catalysed by 3,4-dihydroxy 2-butanone 4-phosphate synthase / GTP cyclohydrolase II: ribA (LN051_04675).
7,8-Dihydroneopterin 3'-triphosphate => 6-Pyruvoyltetrahydropterin. 7,8-Dihydroneopterin 3'-triphosphate <=> 6-Pyruvoyltetrahydropterin + Triphosphate (R04286, EC 4.2.3.12). Catalysed by 6-pyruvoyltetrahydropterin/6-carboxytetrahydropterin synthase: LN051_01725, queD.
7,8-Dihydroneopterin => 7,8-Dihydroxanthopterin. 7,8-Dihydroneopterin + Oxygen <=> 7,8-Dihydroxanthopterin + Formate + Glycolaldehyde (R11037, EC 1.13.11.81). Catalysed by 7,8-dihydroneopterin aldolase/epimerase/oxygenase: folB.
7,8-Dihydroneopterin <=> 7,8-Dihydromonapterin (R11073, EC 5.1.99.8). Catalysed by 7,8-dihydroneopterin aldolase/epimerase/oxygenase: folB.
Dihydrofolate <=> Folate. Dihydrofolate + NAD+ <=> Folate + NADH + H+ (R02235, EC 1.5.1.3). Catalysed by dihydrofolate reductase: LN051_06220.
Folate => Tetrahydrofolate. Tetrahydrofolate + 2 NAD+ <=> Folate + 2 NADH + 2 H+ (R00937, EC 1.5.1.3). Catalysed by dihydrofolate reductase: LN051_06220.
Tetrahydrofolate <=> THF-L-glutamate. ATP + Tetrahydrofolate + L-Glutamate <=> ADP + Orthophosphate + THF-L-glutamate (R00942, EC 6.3.2.17). Catalysed by dihydrofolate synthase / folylpolyglutamate synthase: LN051_05175.
Folate => Tetrahydrofolate. Tetrahydrofolate + 2 NADP+ <=> Folate + 2 NADPH + 2 H+ (R00940, EC 1.5.1.3). Catalysed by dihydrofolate reductase: LN051_06220.
Dihydrofolate <=> Folate. Dihydrofolate + NADP+ <=> Folate + NADPH + H+ (R02236, EC 1.5.1.3). Catalysed by dihydrofolate reductase: LN051_06220.
7,8-Dihydrobiopterin => Tetrahydrobiopterin. Tetrahydrobiopterin + NADP+ <=> 7,8-Dihydrobiopterin + NADPH + H+ (R11765, EC 1.5.1.3). Catalysed by dihydrofolate reductase: LN051_06220.
Molybdoenzyme molybdenum cofactor => Guanylyl molybdenum cofactor. Molybdoenzyme molybdenum cofactor + GTP <=> Guanylyl molybdenum cofactor + Diphosphate (R11581, EC 2.7.7.77). Catalysed by molybdenum cofactor guanylyltransferase: mobA (LN051_02535).
Chorismate => 4-Amino-4-deoxychorismate. Chorismate + L-Glutamine <=> 4-Amino-4-deoxychorismate + L-Glutamate (R01716, EC 2.6.1.85). Catalysed by para-aminobenzoate synthetase component II: LN051_09450; para-aminobenzoate synthetase component I: pabB (LN051_09445).
4-Amino-4-deoxychorismate => 4-Aminobenzoate. 4-Amino-4-deoxychorismate <=> 4-Aminobenzoate + Pyruvate (R05553, EC 4.1.3.38). Catalysed by 4-amino-4-deoxychorismate lyase: LN051_09440.
THF-polyglutamate <=> THF-polyglutamate. ATP + THF-polyglutamate(n) + L-Glutamate <=> ADP + Orthophosphate + THF-polyglutamate(n+1) (R04241, EC 6.3.2.17). Catalysed by dihydrofolate synthase / folylpolyglutamate synthase: LN051_05175.

## Modules complete in this genome
Tetrahydrofolate biosynthesis, GTP => THF (M00126)
Molybdenum cofactor biosynthesis, GTP => molybdenum cofactor (M00880)
PreQ1 biosynthesis, GTP => 7-Aminomethyl-7-deazaguanine (M00988)
